Organism: Mus musculus
Source: Rat Genome Database disease ontology annotations
Evidence codes: ISO sequence orthology

Genes annotated directly (2):
- Pex16 (peroxisomal biogenesis factor 16): ISO from OMIM; ISO from ClinVar PMID:24088041
- Mmut (methylmalonyl-Coenzyme A mutase): ISO from ClinVar PMID:25741868

Disease: peroxisome biogenesis disorder 8B
A peroxisomal biogenesis disorder that is characterized by the overlapping phenotypes of neonatal adrenoleukodystrophy and infantile Refsum disease and that has material basis in homozygous mutation in the PEX16 gene on chromosome 11p11.
Identifier: DOID:0081437
Synonyms: PBD8B
Parent terms: is a autosomal recessive disease; is a peroxisomal biogenesis disorder
